LPS lipid A biosynthesis in Humibacter ginsenosidimutans

Class: Bacterial outer membrane biogenesis. Proteins placed by automatic annotation (unreviewed entries).

Member: UDP-N-acetylglucosamine diphosphorylase (EC 2.7.7.23); glucosamine-1-phosphate N-acetyltransferase (EC 2.3.1.157). Genes: glmU (FPZ11_06645, A0A5B8M293)
  N-acetyl-alpha-D-glucosamine 1-phosphate + UTP + H(+) = UDP-N-acetyl-alpha-D-glucosamine + diphosphate [RHEA:13509]
  alpha-D-glucosamine 1-phosphate + acetyl-CoA = N-acetyl-alpha-D-glucosamine 1-phosphate + CoA + H(+) [RHEA:13725]
